A KEGG organism pathway
Organism: Nitrosopumilus sp. K4 (Prokaryotes > Archaea > Nitrososphaerota > Nitrosopumilus)
Derived from the reference map by orthology, which does not show that the pathway is active here.

Reactions:
* Succinate + Quinone => Fumarate + Hydroquinone. Quinone + Succinate <=> Hydroquinone + Fumarate (R02164, EC 1.3.5.1). Catalysed by succinate dehydrogenase flavoprotein subunit: NsoK4_07565; succinate dehydrogenase iron-sulfur subunit: NsoK4_07550; succinate dehydrogenase cytochrome b subunit: NsoK4_07560; succinate dehydrogenase membrane anchor subunit: NsoK4_07555.
* Ubiquinone + NADH + H+ => Ubiquinol + NAD+. Ubiquinone + NADH + H+ + 4 H+ <=> Ubiquinol + NAD+ + 4 H+ (R11945, EC 7.1.1.2). Catalysed by NADH-quinone oxidoreductase subunit A: NsoK4_07465; NADH-quinone oxidoreductase subunit B: nuoB (NsoK4_07460); NADH-quinone oxidoreductase subunit D: NsoK4_07450; NADH-quinone oxidoreductase subunit H: nuoH (NsoK4_07445); NADH-quinone oxidoreductase subunit I: NsoK4_07440; NADH-quinone oxidoreductase subunit K: nuoK (NsoK4_07430); NADH-quinone oxidoreductase subunit L: NsoK4_07420; NADH-quinone oxidoreductase subunit M: NsoK4_07425; NADH-quinone oxidoreductase subunit N: NsoK4_07415.

Other genes on the map:
* NsoK4_09255: NAD(P)/FAD-dependent oxidoreductase [K03885; EC 1.6.5.9]
* NsoK4_00560: cytochrome bc complex cytochrome b subunit [K00412]
* NsoK4_01880: protoheme IX farnesyltransferase [K02257; EC 2.5.1.141]
* NsoK4_08475: protoheme IX farnesyltransferase [K02257; EC 2.5.1.141]
* NsoK4_08020: cbb3-type cytochrome c oxidase subunit I [K02274; EC 7.1.1.9]
* NsoK4_08025: cupredoxin domain-containing protein [K02275; EC 7.1.1.9]
* NsoK4_09940: V-type ATP synthase subunit A [K02117; EC 7.1.2.2, 7.2.2.1]
* NsoK4_09945: V-type ATP synthase subunit B [K02118]
* NsoK4_09900: V-type ATPase subunit [K02119]
* NsoK4_09950: V-type ATP synthase subunit D [K02120]
* NsoK4_09935: V-type ATP synthase subunit E [K02121]
* NsoK4_02345: V-type ATP synthase subunit F [K02122]
* NsoK4_00265: hypothetical protein [K02107]
* NsoK4_09930: ATPase [K02123]
* NsoK4_09955: ATPase [K02124]
* NsoK4_02070: inorganic diphosphatase [K01507; EC 3.6.1.1]

Name of this pathway: Oxidative phosphorylation - Nitrosopumilus sp. K4
KEGG pathway nip00190
Class: Metabolism > Energy metabolism

Modules complete in this genome:
* Succinate dehydrogenase, prokaryotes (M00149)
* V/A-type ATPase, prokaryotes (M00159)
